AGORA2 Bacillus flexus 27Col1 1E: Pyrimidine catabolism
Organism: Bacillus flexus 27Col1 1E
17 reactions and 16 genes.

reaction | equation | compartment | EC | gene rule | PMID
CSND: Cytosine Deaminase | cytosine + H2O + H+ -> Ammonium + uracil | cytosol | 3.5.4.1 | g.209156.CDS.487 | -
PYNP2r: Pyrimidine-Nucleoside Phosphorylase (Uracil) | phosphate + Uridine <-> alpha-D-Ribose 1-phosphate + uracil | cytosol | 2.4.2.2, 2.4.2.3 | g.209156.CDS.3924 or g.209156.CDS.825 | -
PYNP1r: pyrimidine nucleoside phosphorylase cytosine | cytosine + alpha-D-Ribose 1-phosphate <-> Cytidine + phosphate | cytosol | 2.4.2.2 | g.209156.CDS.3924 | -
CYTD: Cytidine Deaminase | Cytidine + H2O + H+ -> Ammonium + Uridine | cytosol | 3.5.4.5 | (g.209156.CDS.3750 or g.209156.CDS.2988) or g.209156.CDS.4854 | -
DCMPDAi: dCMP deaminase irreversible | dCMP + H2O + H+ -> dUMP + Ammonium | cytosol | - | g.209156.CDS.2628 | -
DCTPAH: dCTP aminohydrolase (dUMP-forming) | dCTP + 2 H2O -> dUMP + Ammonium + Diphosphate | cytosol | - | g.209156.CDS.2988 or g.209156.CDS.3750 | -
DCYTD: Deoxycytidine Deaminase | Deoxycytidine + H2O + H+ -> Deoxyuridine + Ammonium | cytosol | 3.5.4.5 | (g.209156.CDS.2988 or g.209156.CDS.3750) or g.209156.CDS.4854 | -
DHPM1: Dihydropyrimidinase (5, 6-Dihydrouracil) | 5,6-dihydrouracil + H2O -> N-carbamoyl-beta-alaninate + H+ | cytosol | 3.5.2.2 | g.209156.CDS.1246 or (g.209156.CDS.89 or g.209156.CDS.774) | -
UPPN: B-Ureidopropionase | N-carbamoyl-beta-alaninate + H2O + 2 H+ -> beta-alanine + CO2 + Ammonium | cytosol | 3.5.1.6 | g.209156.CDS.3218 | -
DURADi: dihydrouracil dehydrogenase (NADP) irreversible | 5,6-dihydrouracil + NADP+ -> H+ + NADPH + uracil | cytosol | - | g.209156.CDS.1285 | -
DUTPDP: DUTP Diphosphatase | dUTP + H2O -> dUMP + H+ + Diphosphate | cytosol | 3.6.1.-, 3.6.1.23, 3.6.1.9 | g.209156.CDS.2261 or g.209156.CDS.5590 | -
MCSNAH1r: 5-Methylcytosine aminohydrolase | 5-Methylcytosine + H2O + H+ -> Ammonium + Thymine | cytosol | 3.5.4.1 | g.209156.CDS.487 | -
DURAD2: Dihydrothymin Dehydrogenase (NADP) | 5,6-dihydrothymine + NADP+ <-> H+ + NADPH + Thymine | cytosol | 1.3.1.2 | g.209156.CDS.1285 | -
r0330: 5, 6-Dihydrothymine:NAD+ Oxidoreductase | H+ + NADH + Thymine -> 5,6-dihydrothymine + NAD+ | cytosol | 1.3.1.1 | g.209156.CDS.1768 or g.209156.CDS.3416 | -
DHPM2: Dihydropyrimidinase (Dihydrothymine) | 5,6-dihydrothymine + H2O -> 3-Ureidoisobutyrate + H+ | cytosol | 3.5.2.2 | g.209156.CDS.1246 or (g.209156.CDS.774 or g.209156.CDS.89) | -
BUP2: Beta-Ureidopropionase (D-3-Amino-Isobutanoate Forming) | 3-Ureidoisobutyrate + H2O + 2 H+ -> D-3-Amino-isobutanoate + CO2 + Ammonium | cytosol | - | g.209156.CDS.3218 | -
r0236: 5, 6-Dihydrouracil:NAD+ Oxidoreductase | 5,6-dihydrouracil + NAD+ -> H+ + NADH + uracil | cytosol | 1.3.1.1 | g.209156.CDS.3416 or g.209156.CDS.1768 | -

Genes: g.209156.CDS.3218, g.209156.CDS.487, g.209156.CDS.3750, g.209156.CDS.2988, g.209156.CDS.4854, g.209156.CDS.2628, g.209156.CDS.1246, g.209156.CDS.89, g.209156.CDS.774, g.209156.CDS.1285, g.209156.CDS.2261, g.209156.CDS.5590, g.209156.CDS.3924, g.209156.CDS.825, g.209156.CDS.3416, g.209156.CDS.1768